Organism: Pseudomonas laurentiana. Proteins placed by automatic annotation (unreviewed entries).

Sub-pathway: L-glutamate 5-semialdehyde from L-glutamate
Step 1 of 2: glutamate 5-kinase (EC 2.7.2.11). Genes: proB (G3O07_00320, A0A6I5RKK0)
  L-glutamate + ATP = L-glutamyl 5-phosphate + ADP [RHEA:14877]
Step 2 of 2: glutamate-5-semialdehyde dehydrogenase (EC 1.2.1.41). Genes: proA (G3O07_12445, A0A6I5RQH3)
  L-glutamate 5-semialdehyde + phosphate + NADP(+) = L-glutamyl 5-phosphate + NADPH + H(+) [RHEA:19541]

Pathway: L-proline biosynthesis (amino-acid biosynthesis) in Pseudomonas laurentiana.
